EMBL GEMs Meiothermus rufus DSM 22234: TCA cycle
Organism: Meiothermus rufus DSM 22234
3 reactions and 2 genes.
The model file names no subsystems; reactions are grouped by the subsystem or pathway that their identifiers have in BiGG, VMH, KEGG or MetaCyc, so a group may be only a fragment of its pathway.

- Fumarate + Menaquinol 6 → Succinate + Menaquinone 6 in the cytosol. FRD5 (EC 1.3.99.1), no gene assigned.
- NAD+ + Dihydrolipoamide → H+ + NADH + Lipoamide in the cytosol. Pyruvate dehydrogenase (dihydrolipoamide dehydrogenase) reversible (EC 1.8.1.4), encoded by WP_027881598.1.
- 2-Oxoglutarate + H+ + Lipoamide ⇌ CO2 + S Succinyldihydrolipoamide in the cytosol. Oxoglutarate dehydrogenase (lipoamide) (EC 1.2.4.2), encoded by WP_027881600.1.